One subsystem of KBase model GCF_000015765.1, a genome-scale metabolic model of Methanocorpusculum labreanum Z: 5 reactions and 5 genes.
The model file names no subsystems; reactions are grouped by the subsystem or pathway that their identifiers have in BiGG, VMH, KEGG or MetaCyc, so a group may be only a fragment of its pathway.

- H2O [cytosol] + ATP [cytosol] + Fe2+ [extracellular space] => ADP [cytosol] + Phosphate [cytosol] + H+ [cytosol] + Fe2+ [cytosol]. iron (II) transport via ABC system, encoded by feoB and feoB.
- H2O [cytosol] + ATP [cytosol] + Phosphate [extracellular space] <=> ADP [cytosol] + 2 Phosphate [cytosol] + H+ [cytosol]. phosphate-transporting ATPase (EC 3.6.3.27, 3.A.1.7.-, 7.3.2.1), encoded by pstB and pstA and MLAB_RS05905.
- H2O [cytosol] + ATP [cytosol] + Zn2+ [extracellular space] => ADP [cytosol] + Phosphate [cytosol] + Zn2+ [cytosol] + H+ [cytosol]. zinc transport via ABC system (EC 3.A.1.15.-, 7.2.2.s), encoded by MLAB_RS05805.
- H2O [cytosol] + ATP [cytosol] + fe3 [extracellular space] => ADP [cytosol] + Phosphate [cytosol] + H+ [cytosol] + fe3 [cytosol]. ATP phosphohydrolase (ferric-ion-transporting) (EC 3.6.3.30, 7.2.2.e), no gene assigned.
- Sulfate + H+ => 2 O2 + H2S in the cytosol. Hydrogen sulfide oxidation, no gene assigned.

Genes: feoB, pstB, pstA, MLAB_RS05905, MLAB_RS05805

Subsystem: Inorganic Ion Transport and Metabolism